Organism: Oryza sativa Japonica Group
Source: MapMan bin assignment (MapMan store resource 541)

Genes assigned to this bin (3):
- LOC4336102 (indole-3-glycerol phosphate synthase, chloroplastic)
- LOC4345257 (indole-3-glycerol phosphate synthase, chloroplastic)
- LOC4346529 (uncharacterized LOC4346529)

MapMan bin: Amino acid metabolism > shikimate group amino acid biosynthesis > tryptophan > indole-3-glycerol phosphate synthase
Identifier: 4.5.3.4
Parent bin: Amino acid metabolism > shikimate group amino acid biosynthesis > tryptophan
